Organism: Selaginella moellendorffii
Source: MapMan bin assignment (PLAZA 5.0)

MAP-kinase (16):
SMO010G0012, SMO014G0014, SMO116G0359, SMO117G0195, SMO118G0241, SMO134G0105, SMO137G0144, SMO143G0106, SMO145G0230, SMO163G0086, SMO196G0041, SMO203G0164, SMO340G0300, SMO353G0167, SMO356G0530, SMO367G1308

MapMan bin: Protein modification > phosphorylation > protein dual-specifity phosphatase families
Identifier: 18.4.27
Parent bin: Protein modification > phosphorylation
Child terms with annotated genes: Protein modification > phosphorylation > protein dual-specifity phosphatase families > MAP-kinase phosphatase (16)
